CTP biosynthesis via de novo pathway in Gillisia mitskevichiae

Class: Pyrimidine metabolism. Proteins placed by automatic annotation (unreviewed entries).

Sub-pathway: UDP from UMP (UMPK route)
Step 1 of 1: UMP kinase (EC 2.7.4.22). Genes: pyrH (BC962_0796, A0A495PXE9)
  UMP + ATP = UDP + ADP [RHEA:24400]

Sub-pathway: CTP from UDP
Step 2 of 2: CTP synthase (glutamine hydrolyzing) (EC 6.3.4.2). Genes: pyrG (BC962_1805, A0A495PSE7)
  UTP + L-glutamine + ATP + H2O = CTP + L-glutamate + ADP + phosphate + 2 H(+) [RHEA:26426]
  UTP + NH4(+) + ATP = CTP + ADP + phosphate + 2 H(+) [RHEA:16597]
  L-glutamine + H2O = L-glutamate + NH4(+) [RHEA:15889]
